# Phosphonate and phosphinate metabolism - Streptomyces griseofuscus
KEGG pathway sgf00440
Organism: Streptomyces griseofuscus (Prokaryotes > Bacteria > Actinomycetota > Streptomyces)
Genes are placed on KEGG's reference pathway by orthology. The organism may not use every step.
Class: Metabolism > Metabolism of other amino acids

Natural products containing carbon-phosphorous bonds, so-called C-P compounds, are derivatives of phosphonate and phosphinate with substitution of alkyl group for hydrogen of phosphorus-hydrogen bonds. C-P compounds have been found in many organisms, but only protists and bacteria, mostly Actinobacteria, have biosynthetic capacity. A common reaction in the biosynthetic pathway is C-P bond forming reaction from phosphoenolpyruvate (PEP) to phosphonopyruvate (PnPy) catalyzed by PEP phosphomutase. 2-Aminoethylphosphonate (AEP) is the most abundant C-P compound in the natural world. AEP derivatives include phosphonoprotein, phosphonoglycan, and phosphonolipid. Other known C-P compounds are bioactive substances used in medicine (antibiotics) and agriculture (herbicide) such as fosfomycin, FR-33289, rhizocticin, and bialaphos.

Reactions:
  3-Phosphonopyruvate => Phosphonoacetaldehyde. 3-Phosphonopyruvate <=> Phosphonoacetaldehyde + CO2 (R04053, EC 4.1.1.82). Catalysed by phosphonopyruvate decarboxylase: HEP81_01275.
  Phosphonoacetaldehyde => Phosphonoacetate. Phosphonoacetaldehyde + NAD+ + H2O <=> Phosphonoacetate + NADH + H+ (R04251, EC 1.2.1.-). Catalysed by phosphonoacetaldehyde dehydrogenase: HEP81_01771.
  Demethylphosphinothricin => N-Acetyldemethylphosphinothricin. Demethylphosphinothricin + Acetyl-CoA <=> N-Acetyldemethylphosphinothricin + CoA (R08871, EC 2.3.1.183). Catalysed by phosphinothricin acetyltransferase: HEP81_04444, HEP81_07732.
  L-Phosphinothricin => N-Acetylphosphinothricin. Acetyl-CoA + L-Phosphinothricin <=> CoA + N-Acetylphosphinothricin (R08938, EC 2.3.1.183). Catalysed by phosphinothricin acetyltransferase: HEP81_04444, HEP81_07732.
  2-Aminoethylphosphonate => Phosphonoacetaldehyde. 2-Aminoethylphosphonate + Pyruvate <=> Phosphonoacetaldehyde + L-Alanine (R04152, EC 2.6.1.37). Catalysed by 2-aminoethylphosphonate-pyruvate transaminase: phnW (HEP81_01267).
  N-Monomethyl-2-aminoethylphosphonate => Phosphonoacetaldehyde. N-Monomethyl-2-aminoethylphosphonate + Oxygen + H2O <=> Phosphonoacetaldehyde + Methylamine + Hydrogen peroxide (R13384, EC 1.5.3.27). Catalysed by 2-(methylaminoethyl)phosphonate oxidase: HEP81_04959.
  2-Aminoethylphosphonate => Phosphonoacetaldehyde. 2-Aminoethylphosphonate + Oxygen + H2O <=> Phosphonoacetaldehyde + Ammonia + Hydrogen peroxide (R13389, EC 1.5.3.27). Catalysed by 2-(methylaminoethyl)phosphonate oxidase: HEP81_04959.
